Organism: Miscanthus sinensis
Source: MapMan bin assignment (PLAZA 5.0)

Genes assigned to this bin (4):
Misin01G132200, Misin02G122200, Misin05G283800, Misin06G275100

MapMan bin: Phytohormone action > salicylic acid > perception and signal transduction > receptor protein (NPR3/4)
Identifier: 11.8.2.1
Parent bin: Phytohormone action > salicylic acid > perception and signal transduction
